Lipid IV(A) biosynthesis in Adonisia turfae CCMR0081

Class: Glycolipid biosynthesis. Proteins placed by automatic annotation (unreviewed entries).

Sub-pathway: lipid IV(A) from (3R)-3-hydroxytetradecanoyl-[acyl-carrier-protein] and UDP-N-acetyl-alpha-D-glucosamine
Step 1 of 6: acyl-[acyl-carrier-protein]--UDP-N-acetylglucosamine O-acyltransferase (EC 2.3.1.129). Genes: lpxA (DXZ20_23365, A0A6M0RRN0)
  a (3R)-hydroxyacyl-[ACP] + UDP-N-acetyl-alpha-D-glucosamine = a UDP-3-O-[(3R)-3-hydroxyacyl]-N-acetyl-alpha-D-glucosamine + holo-[ACP] [RHEA:67812]
Step 2 of 6: UDP-3-O-acyl-N-acetylglucosamine deacetylase (EC 3.5.1.108). Genes: lpxC (DXZ20_23355, A0A6M0RQI3)
  a UDP-3-O-[(3R)-3-hydroxyacyl]-N-acetyl-alpha-D-glucosamine + H2O = a UDP-3-O-[(3R)-3-hydroxyacyl]-alpha-D-glucosamine + acetate [RHEA:67816]
